L-homocysteine biosynthesis in Aeropyrum camini SY1 = JCM 12091

Class: Amino-acid biosynthesis. Proteins placed by automatic annotation (unreviewed entries).

Sub-pathway: L-homocysteine from S-adenosyl-L-homocysteine
Step 1 of 1: adenosylhomocysteinase (EC 3.13.2.1). Genes: ahcY (ACAM_0475, U3TF26)
  S-adenosyl-L-homocysteine + H2O = L-homocysteine + adenosine [RHEA:21708]
